# Tryptophan metabolism - Prescottella defluvii
KEGG pathway pdef00380
Organism: Prescottella defluvii (Prokaryotes > Bacteria > Actinomycetota > Prescottella)
Derived from the reference map by orthology, which does not show that the pathway is active here.
Only part of this genome's gene assignments is listed here.
Class: Metabolism > Amino acid metabolism

## Reactions
L-Formylkynurenine => L-Kynurenine. L-Formylkynurenine + H2O <=> Formate + L-Kynurenine (R01959, EC 3.5.1.9). Catalysed by arylformamidase: P9209_00320.
2-Amino-3-carboxymuconate semialdehyde => 2-Aminomuconate semialdehyde. 2-Amino-3-carboxymuconate semialdehyde <=> 2-Aminomuconate semialdehyde + CO2 (R04323, EC 4.1.1.45). Catalysed by aminocarboxymuconate-semialdehyde decarboxylase: P9209_00345.
3-Hydroxyanthranilate => Cinnavalininate. 2 3-Hydroxyanthranilate + 4 Oxygen <=> Cinnavalininate + 2 Superoxide + 2 Hydrogen peroxide + 2 H+ (R02670, EC 1.11.1.6). Catalysed by catalase: P9209_00505.
Indole-3-acetaldehyde => Indole-3-acetate. Indole-3-acetaldehyde + NAD+ + H2O <=> Indole-3-acetate + NADH + H+ (R02678, EC 1.2.1.3). Catalysed by aldehyde dehydrogenase (NAD+): P9209_10875, P9209_12470, P9209_25170.
(Indol-3-yl)acetamide => Indole-3-acetate. (Indol-3-yl)acetamide + H2O <=> Indole-3-acetate + Ammonia (R03096, EC 3.5.1.4). Catalysed by amidase: P9209_01875, P9209_06200, P9209_14600.
3-Indoleacetonitrile => Indole-3-acetate. 3-Indoleacetonitrile + 2 H2O <=> Indole-3-acetate + Ammonia (R03093, EC 3.5.5.1). Catalysed by nitrilase: P9209_07690.
Formylanthranilate => Anthranilate. Formylanthranilate + H2O <=> Formate + Anthranilate (R00988, EC 3.5.1.9). Catalysed by arylformamidase: P9209_00320.
2-Oxoadipate => Glutaryl-CoA. 2-Oxoadipate + CoA + NAD+ <=> Glutaryl-CoA + CO2 + NADH + H+ (R01933, EC 1.2.1.-). Catalysed by dihydrolipoyl dehydrogenase: lpdA (P9209_08940).
Crotonoyl-CoA => (S)-3-Hydroxybutanoyl-CoA. (S)-3-Hydroxybutanoyl-CoA <=> Crotonoyl-CoA + H2O (R03026, EC 4.2.1.17). Catalysed by enoyl-CoA hydratase: P9209_23090, P9209_24820.
Acetoacetyl-CoA => Acetyl-CoA. 2 Acetyl-CoA <=> CoA + Acetoacetyl-CoA (R00238, EC 2.3.1.9). Catalysed by acetyl-CoA C-acetyltransferase: P9209_05580, P9209_05725, P9209_21850, P9209_26820, P9209_27410, P9209_28940.
2-Aminomuconate => gamma-Oxalocrotonate. 2-Aminomuconate + H2O <=> gamma-Oxalocrotonate + Ammonia (R03887, EC 3.5.99.5). Catalysed by 2-aminomuconate deaminase: P9209_00355.
5-Hydroxy-N-formylkynurenine => 5-Hydroxykynurenine. 5-Hydroxy-N-formylkynurenine + H2O <=> 5-Hydroxykynurenine + Formate (R04911, EC 3.5.1.9). Catalysed by arylformamidase: P9209_00320.
5-Hydroxyindoleacetaldehyde => 5-Hydroxyindoleacetate. 5-Hydroxyindoleacetaldehyde + NAD+ + H2O <=> 5-Hydroxyindoleacetate + H+ + NADH (R04903, EC 1.2.1.3). Catalysed by aldehyde dehydrogenase (NAD+): P9209_10875, P9209_12470, P9209_25170.
